Pathway: Tyrosine metabolism - Aquaspirillum sp. LM1
KEGG pathway aql00350
Organism: Aquaspirillum sp. LM1 (Prokaryotes > Bacteria > Betaproteobacteria > Aquaspirillum)
Genes are placed on KEGG's reference pathway by orthology. The organism may not use every step.
Only part of this genome's gene assignments is listed here.
Class: Metabolism > Amino acid metabolism

[Homoprotocatechuate degradation, homoprotocatechuate => 2-oxohept-3-enedioate (module M00533, complete in this genome)]
1) 3,4-Dihydroxyphenylacetate <=> 2-Hydroxy-5-carboxymethylmuconate semialdehyde. 3,4-Dihydroxyphenylacetate + Oxygen <=> 2-Hydroxy-5-carboxymethylmuconate semialdehyde (R03303, EC 1.13.11.15). Catalysed by 3,4-dihydroxyphenylacetate 2,3-dioxygenase: BXU06_01545, BXU06_01550.
2) 2-Hydroxy-5-carboxymethylmuconate semialdehyde <=> 5-Carboxymethyl-2-hydroxymuconate. 2-Hydroxy-5-carboxymethylmuconate semialdehyde + NAD+ + H2O <=> 5-Carboxymethyl-2-hydroxymuconate + NADH + H+ (R04418, EC 1.2.1.60). Catalysed by 5-carboxymethyl-2-hydroxymuconic-semialdehyde dehydrogenase: BXU06_01540.
3) 5-Carboxymethyl-2-hydroxymuconate <=> 5-Carboxy-2-oxohept-3-enedioate (R04379, EC 5.3.3.10). Catalysed by 5-carboxymethyl-2-hydroxymuconate isomerase: BXU06_01555, BXU06_08970.
4) 5-Carboxy-2-oxohept-3-enedioate => 2-Hydroxyhepta-2,4-dienedioate. 5-Carboxy-2-oxohept-3-enedioate <=> 2-Hydroxyhepta-2,4-dienedioate + CO2 (R04380, EC 4.1.1.68). Catalysed by 5-oxopent-3-ene-1,2,5-tricarboxylate decarboxylase / 2-hydroxyhepta-2,4-diene-1,7-dioate isomerase: BXU06_01530, BXU06_01535.
5) 2-Hydroxyhepta-2,4-dienedioate <=> 2-Oxohept-3-enedioate. 2-Oxohept-3-enedioate <=> 2-Hydroxyhepta-2,4-dienedioate (R04134, EC 5.3.3.-). Catalysed by 5-oxopent-3-ene-1,2,5-tricarboxylate decarboxylase / 2-hydroxyhepta-2,4-diene-1,7-dioate isomerase: BXU06_01530, BXU06_01535.

[Further reactions]
- L-Tyrosine <=> 3-(4-Hydroxyphenyl)pyruvate. L-Tyrosine + 2-Oxoglutarate <=> 3-(4-Hydroxyphenyl)pyruvate + L-Glutamate (R00734, EC 2.6.1.57, 2.6.1.9). Catalysed by histidinol-phosphate aminotransferase: BXU06_13340, BXU06_14520; aromatic-amino-acid transaminase: BXU06_16550.
- 3,4-Dihydroxyphenylacetaldehyde => 3,4-Dihydroxyphenylacetate. 3,4-Dihydroxyphenylacetaldehyde + NAD+ + H2O <=> 3,4-Dihydroxyphenylacetate + NADH + H+ (R03300, EC 1.2.1.39). Catalysed by phenylacetaldehyde dehydrogenase: BXU06_17120.
- 4-Hydroxyphenylacetaldehyde <=> 4-Hydroxyphenylacetate. 4-Hydroxyphenylacetaldehyde + NAD+ + H2O <=> 4-Hydroxyphenylacetate + NADH + H+ (R02695, EC 1.2.1.39). Catalysed by phenylacetaldehyde dehydrogenase: BXU06_17120.
- 2,4-Dihydroxyhept-2-enedioate => Succinate semialdehyde. Succinate semialdehyde + Pyruvate <=> 2,4-Dihydroxyhept-2-enedioate (R01647, EC 4.1.2.52). Catalysed by 4-hydroxy-2-oxoheptanedioate aldolase: BXU06_01565.
- Succinate semialdehyde => Succinate. Succinate semialdehyde + NAD+ + H2O <=> Succinate + NADH + H+ (R00713, EC 1.2.1.16). Catalysed by succinate-semialdehyde dehydrogenase / glutarate-semialdehyde dehydrogenase: gabD (BXU06_01570), BXU06_13560.
- Succinate semialdehyde => Succinate. Succinate semialdehyde + NADP+ + H2O <=> Succinate + NADPH + H+ (R00714, EC 1.2.1.16, 1.2.1.79). Catalysed by succinate-semialdehyde dehydrogenase / glutarate-semialdehyde dehydrogenase: gabD, BXU06_13560.
- 3,4-Dihydroxyphenylethyleneglycol <=> 3,4-Dihydroxymandelaldehyde. 3,4-Dihydroxyphenylethyleneglycol + NAD+ <=> 3,4-Dihydroxymandelaldehyde + NADH + H+ (R04880, EC 1.1.1.1). Catalysed by S-(hydroxymethyl)glutathione dehydrogenase / alcohol dehydrogenase: BXU06_11450.

[Modules complete in this genome]
- Homoprotocatechuate degradation, homoprotocatechuate => 2-oxohept-3-enedioate (M00533)
